Phytohormones > abscisic acid > transport > NRT-type abscisic acid transporter
Arabidopsis thaliana, MapMan bin assignment (Mercator4 X4, Ensembl Plants 39)

Identifier: 11.1.4.1
Parent bin: Phytohormones > abscisic acid > transport

Genes assigned to this bin (4):
AT1G27040, AT3G25260, AT5G62730, NRT1:2
